Alginate biosynthesis in Microbacterium rhizomatis

Class: Glycan biosynthesis. Proteins placed by automatic annotation (unreviewed entries).

Other members. Genes: F6B43_06530 (A0A5J5J8A5)
